A KEGG organism pathway
Organism: Labrus mixtus (cuckoo wrasse) (Eukaryotes > Animals > Fishes > other Teleostei)
Derived from the reference map by orthology, which does not show that the pathway is active here.

## Interactions and regulation (reference wiring, genes placed by orthology)
* Key: -> activation, -| inhibition, => induced expression, =| repressed expression, --- binding, -+- dissociation, ..> indirect effect, -/- lost interaction, ... state change.
* cubn --- amn
* Cyanocobalamin/Methylcobalamin/Cobamide coenzyme --- cubn
* Cyanocobalamin/Methylcobalamin/Cobamide coenzyme --- mmachc
* tcn2 --- Cyanocobalamin/Methylcobalamin/Cobamide coenzyme
* Retinol --- 132979841 [RBP2]

## Genes
* 132958867: lecithin retinol acyltransferase-like isoform X1 [K00678; EC 2.3.1.135]
* 132958868: lecithin retinol acyltransferase-like isoform X1 [K00678; EC 2.3.1.135]
* lrata (132988739): (RefSeq) lecithin retinol acyltransferase a [K00678; EC 2.3.1.135]
* si:dkey-30k22.5 (132988750): (RefSeq) lecithin retinol acyltransferase family protein [K00678; EC 2.3.1.135]
* 132991586: biotinidase-like [K01435; EC 3.5.1.12]
* btd (132991587): (RefSeq) biotinidase [K01435; EC 3.5.1.12]
* abcc6a (132984475): (RefSeq) multidrug resistance-associated protein 1 [K05665; EC 7.6.2.3]
* 132992361: multidrug resistance-associated protein 1-like isoform X1 [K05665; EC 7.6.2.3]
* abcc1 (132995627): (RefSeq) multidrug resistance-associated protein 1 isoform X1 [K05665; EC 7.6.2.3]
* abcd4 (132985021): (RefSeq) ATP-binding cassette sub-family D member 4 [K05678; EC 7.6.2.8]
* 132983767: apolipoprotein A-I-like [K08760]
* scarb1 (132991886): (RefSeq) scavenger receptor class B member 1 isoform X1 [K13885]
* slc5a6a (132984459): solute carrier family 5 (sodium-dependent multivitamin transporter), member 6 [K14386]
* apoba (132993097): (RefSeq) apolipoprotein B-100 [K14462]
* slc19a1 (132959779): solute carrier family 19 (folate transporter), member 1 [K14609]
* slc19a2 (132959571): solute carrier family 19 (thiamine transporter), member 2/3 [K14610]
* slc19a3b (132980265): solute carrier family 19 (thiamine transporter), member 2/3 [K14610]
* slc19a3a (132980266): solute carrier family 19 (thiamine transporter), member 2/3 [K14610]
* si:dkey-106n21.1 (132972857): solute carrier family 23 (nucleobase transporter), member 1 [K14611]
* slc23a4 (132973303): solute carrier family 23 (nucleobase transporter), member 1 [K14611]
* slc23a1 (132988394): solute carrier family 23 (nucleobase transporter), member 1 [K14611]
* slc46a1 (132980365): MFS transporter, PCFT/HCP family, solute carrier family 46 (folate transporter), member 1 [K14613]
* cubn (132994449): (RefSeq) cubilin [K14616]
* lmbrd1 (132975196): LMBR1 domain-containing protein 1 [K14617]
* mmachc (132959365): (RefSeq) cyanocobalamin reductase / alkylcobalamin dealkylase [K14618; EC 1.16.1.6, 2.5.1.151]
* tcn2 (132974924): transcobalamin-2 [K14619]
* 132984353: riboflavin transporter 2 [K14620]
* slc52a3-1 (132989899): riboflavin transporter 2 [K14620]
* slc52a3-2a (132991477): riboflavin transporter 2 [K14620]
* 132984799: phospholipase B1, membrane-associated-like isoform X1 [K14621; EC 3.1.1.4, 3.1.1.5]
* 132985136: phospholipase B1, membrane-associated-like [K14621; EC 3.1.1.4, 3.1.1.5]
* 132992941: phospholipase B1, membrane-associated-like [K14621; EC 3.1.1.4, 3.1.1.5]
* plb1 (132993560): (RefSeq) phospholipase B1, membrane-associated [K14621; EC 3.1.1.4, 3.1.1.5]
* 132979841: retinol binding protein 2 [K14622]
* amn (132954025): (RefSeq) protein amnionless [K18259]

The pathway described above: Vitamin digestion and absorption - Labrus mixtus (cuckoo wrasse)
KEGG pathway lmix04977
Class: Organismal Systems > Digestive system
